N-acetylmuramate degradation in Mycobacterium seoulense

Class: Amino-sugar metabolism. Proteins placed by automatic annotation (unreviewed entries).

Member: N-acetylmuramic acid 6-phosphate etherase (EC 4.2.1.126). Genes: murQ (MSEO_44640, A0A7I7P5D3)
  N-acetyl-D-muramate 6-phosphate + H2O = N-acetyl-D-glucosamine 6-phosphate + (R)-lactate [RHEA:26410]
